Organism: Marisediminitalea alba. Proteins placed by automatic annotation (unreviewed entries).

Sub-pathway: dimethylallyl diphosphate from (2E)-4-hydroxy-3-methylbutenyl diphosphate
Step 1 of 1: 4-hydroxy-3-methylbut-2-enyl diphosphate reductase (EC 1.17.7.4). Genes: ispH (C6Y40_17040, A0A2S9V7F3)
  isopentenyl diphosphate + 2 oxidized [2Fe-2S]-[ferredoxin] + H2O = (2E)-4-hydroxy-3-methylbut-2-enyl diphosphate + 2 reduced [2Fe-2S]-[ferredoxin] + 2 H(+) [RHEA:24488]
  dimethylallyl diphosphate + 2 oxidized [2Fe-2S]-[ferredoxin] + H2O = (2E)-4-hydroxy-3-methylbut-2-enyl diphosphate + 2 reduced [2Fe-2S]-[ferredoxin] + 2 H(+) [RHEA:24825]

Pathway: dimethylallyl diphosphate biosynthesis (isoprenoid biosynthesis) in Marisediminitalea alba.
